# Caprolactam degradation - Burkholderia territorii
KEGG pathway btei00930
Organism: Burkholderia territorii (Prokaryotes > Bacteria > Betaproteobacteria > Burkholderia)
Derived from the reference map by orthology, which does not show that the pathway is active here.
Class: Metabolism > Xenobiotics biodegradation and metabolism

Reactions:
5-Carboxy-2-pentenoyl-CoA => (3S)-3-Hydroxyadipyl-CoA. 5-Carboxy-2-pentenoyl-CoA + H2O <=> (3S)-3-Hydroxyadipyl-CoA (R06942, EC 4.2.1.17). Catalysed by enoyl-CoA hydratase: WS51_13065.
Cyclohexyl isocyanide => N-Cyclohexylformamide. N-Cyclohexylformamide <=> Cyclohexyl isocyanide + H2O (R05771, EC 4.2.1.103). Catalysed by cyclohexyl-isocyanide hydratase: WS51_23710.
Cyclohexane => Cyclohexanol. Cyclohexane + Oxygen + NADH + H+ <=> Cyclohexanol + NAD+ + H2O (R06945, EC 1.14.15.3). Catalysed by alkane 1-monooxygenase: WS51_15120.
